EMBL GEMs Marivirga tractuosa DSM 4126: Citric Acid Cycle
Organism: Marivirga tractuosa DSM 4126
9 reactions and 12 genes.
The model file names no subsystems; reactions are grouped by the subsystem or pathway that their identifiers have in BiGG, VMH, KEGG or MetaCyc, so a group may be only a fragment of its pathway.

1. Oxoglutarate dehydrogenase (dihydrolipoamide S-succinyltransferase), EC 2.3.1.61
   CoA + S Succinyldihydrolipoamide => Succinyl-CoA + Dihydrolipoamide  (cytosol)
   Genes: WP_013453867.1

2. Succinyl-CoA synthetase (ADP-forming), EC 6.2.1.5
   ATP + CoA + Succinate <=> ADP + Phosphate + Succinyl-CoA  (cytosol)
   Genes: WP_013452866.1 and WP_013453292.1

3. Fumarase, EC 4.2.1.2
   Fumarate + H2O <=> L-Malate  (cytosol)
   Genes: WP_013454540.1

4. Malate dehydrogenase, EC 1.1.1.37
   L-Malate + NAD+ <=> H+ + NADH + Oxaloacetate  (cytosol)
   Genes: WP_013453117.1 or WP_013455183.1

5. Citrate synthase, EC 2.3.3.3
   Acetyl-CoA + H2O + Oxaloacetate => Citrate + CoA + H+  (cytosol)
   Genes: WP_013453028.1

6. Aconitase, EC 4.2.1.3
   Citrate <=> Isocitrate  (cytosol)
   Genes: WP_013455876.1

7. Isocitrate dehydrogenase (NADP), EC 1.1.1.42
   Isocitrate + NADP+ <=> 2-Oxoglutarate + CO2 + NADPH  (cytosol)
   Genes: WP_013455668.1

8. 2-Oxogluterate dehydrogenase, EC 2.3.1.61
   2-Oxoglutarate + CoA + NAD+ => CO2 + NADH + Succinyl-CoA  (cytosol)
   Genes: WP_013453866.1 and WP_013453867.1 and WP_013453868.1

9. 2 oxoglutarate decarboxylase, EC 4.1.1.71
   2-Oxoglutarate + H+ => CO2 + Succinic semialdehyde  (cytosol)
   Genes: WP_013453866.1 or WP_013455887.1

Genes: WP_013455876.1, WP_013453867.1, WP_013453866.1, WP_013453868.1, WP_013453028.1, WP_013454540.1, WP_013455668.1, WP_013453117.1, WP_013455183.1, WP_013455887.1, WP_013452866.1, WP_013453292.1